Organism: Ceratophyllum demersum
Source: MapMan bin assignment (PLAZA 5.0)

Genes assigned to this bin (1):
- CDE07G1416

MapMan bin: Cellular respiration > glycolysis > cytosolic glycolysis > glyceraldehyde 3-phosphate dehydrogenase activities > NAD-dependent glyceraldehyde 3-phosphate dehydrogenase
Identifier: 2.1.1.4.1
Parent bin: Cellular respiration > glycolysis > cytosolic glycolysis > glyceraldehyde 3-phosphate dehydrogenase activities
